A KEGG organism pathway
Organism: Xanthomonas prunicola (Prokaryotes > Bacteria > other Gammaproteobacteria > Xanthomonas)
The steps and any description are KEGG's general ones. This genome's genes are matched to them by orthology.

Genes:
* mutS (MUG10_03230): DNA mismatch repair protein MutS [K03555]
* mutL (MUG10_19540): DNA mismatch repair endonuclease MutL [K03572]
* uvrD (MUG10_11475): DNA helicase II [K03657; EC 5.6.2.4]
* MUG10_20920: ATP-dependent helicase [K03657; EC 5.6.2.4]
* sbcB (MUG10_01410): exodeoxyribonuclease I [K01141; EC 3.1.11.1]
* xseA (MUG10_19515): exodeoxyribonuclease VII large subunit [K03601; EC 3.1.11.6]
* MUG10_18055: exodeoxyribonuclease VII small subunit [K03602; EC 3.1.11.6]
* recJ (MUG10_22610): single-stranded-DNA-specific exonuclease RecJ [K07462; EC 3.1.-.-]
* MUG10_17335: single-stranded DNA-binding protein [K03111]
* MUG10_21025: single-stranded DNA-binding protein [K03111]
* dnaE (MUG10_02675): DNA polymerase III subunit alpha [K02337; EC 2.7.7.7]
* dnaN (MUG10_10405): DNA polymerase III subunit beta [K02338; EC 2.7.7.7]
* holA (MUG10_17960): DNA polymerase III subunit delta [K02340; EC 2.7.7.7]
* MUG10_04205: DNA polymerase III subunit delta' [K02341; EC 2.7.7.7]
* dnaQ (MUG10_04435): DNA polymerase III subunit epsilon [K02342; EC 2.7.7.7]
* MUG10_06520: DNA polymerase III subunit chi [K02339; EC 2.7.7.7]
* ligA (MUG10_01315): NAD-dependent DNA ligase LigA [K01972; EC 6.5.1.2]

The pathway described above: Mismatch repair - Xanthomonas prunicola
KEGG pathway xpr03430
Class: Genetic Information Processing > Replication and repair

DNA mismatch repair (MMR) is a highly conserved biological pathway that plays a key role in maintaining genomic stability. MMR corrects DNA mismatches generated during DNA replication, thereby preventing mutations from becoming permanent in dividing cells. MMR also suppresses homologous recombination and was recently shown to play a role in DNA damage signaling. Defects in MMR are associated with genome-wide instability, predisposition to certain types of cancer including HNPCC, resistance to certain chemotherapeutic agents, and abnormalities in meiosis and sterility in mammalian systems. The Escherichia coli MMR pathway has been extensively studied and is well characterized. In E. coli, the mismatch-activated MutS-MutL-ATP complex licenses MutH to incise the nearest unmethylated GATC sequence. UvrD and an exonuclease generate a gap. This gap is filled by pol III and DNA ligase. The GATC sites are then methylated by Dam. Several human MMR proteins have been identified based on their homology to E. coli MMR proteins. These include human homologs of MutS and MutL. Although E. coli MutS and MutL proteins are homodimers, human MutS and MutL homologs are heterodimers. The role of hemimethylated dGATC sites as a signal for strand discrimination is not conserved from E. coli to human. Human MMR is presumed to be nick-directed in vivo, and is thought to discriminate daughter and template strands using a strand-specific nick.
